L-proline degradation into L-glutamate in Intrasporangium calvum DSM 43043

Class: Amino-acid degradation. Proteins placed by automatic annotation (unreviewed entries).

Sub-pathway: L-glutamate from L-proline
Step 1 of 2: proline dehydrogenase (EC 1.5.5.2). Genes: Intca_0641 (E6S9Z6), Intca_1155 (E6SER6)
  L-proline + a quinone = (S)-1-pyrroline-5-carboxylate + a quinol + H(+) [RHEA:23784]
Step 2 of 2: L-glutamate gamma-semialdehyde dehydrogenase (EC 1.2.1.88). Genes: Intca_2486 (E6S759), Intca_1156 (E6SER7)
  L-glutamate 5-semialdehyde + NAD(+) + H2O = L-glutamate + NADH + 2 H(+) [RHEA:30235]
